MapMan bin: Lipid metabolism > glycerolipid biosynthesis > phosphatidylglycerol > CDP-diacylglycerol synthase
Species: Actinidia chinensis
Database: MapMan bin assignment (PLAZA 5.0)
Identifier: 5.2.7.1
Parent bin: Lipid metabolism > glycerolipid biosynthesis > phosphatidylglycerol

Genes assigned to this bin (6):
Actinidia02318, Actinidia12186, Actinidia22760, Actinidia22816, Actinidia26865, Actinidia32282
